AGORA2 Prevotella bivia DSM 20514: Unassigned
Organism: Prevotella bivia DSM 20514
3 reactions and 2 genes.
Reactions are grouped by the subsystem they have in other AGORA2 strains.

- ATP + D-glycerate -> 3-Phospho-D-glycerate + ADP + proton in the cytoplasm. ATP:(R)-Glycerate 3-Phosphotransferase Ec:2.7.1.31, encoded by g.27853.CDS.406. MetaNetX MNXR2756.
- Isocitrate + Nicotinamide adenine dinucleotide phosphate <-> oxalatosuccinate(3-) + proton + Nicotinamide adenine dinucleotide phosphate - reduced in the cytoplasm. Isocitrate:NADP+ Oxidoreductase (Decarboxylating) Ec:1.1.1.42, encoded by g.27853.CDS.1984. KEGG R01899; MetaNetX MNXR105340.
- oxalatosuccinate(3-) + proton -> 2-Oxoglutarate + Carbon dioxide in the cytoplasm. Oxalosuccinate:NADP+ Oxidoreductase (Decarboxylating) Ec:1.1.1.42, encoded by g.27853.CDS.1984. KEGG R00268; MetaNetX MNXR105305.